# Fatty acid degradation - Sylvia atricapilla (blackcap)
KEGG pathway sati00071
Organism: Sylvia atricapilla (blackcap) (Eukaryotes > Animals > Birds > Passeriformes)
Projected from a reference pathway through KEGG orthologs, so not all of it need apply to this organism.
Only part of this genome's gene assignments is listed here.
Class: Metabolism > Lipid metabolism

beta-Oxidation (module M00087, complete in this genome):
(1) Palmitoyl-CoA => trans-Hexadec-2-enoyl-CoA. Palmitoyl-CoA + FAD <=> trans-Hexadec-2-enoyl-CoA + FADH2 (R01279, EC 1.3.3.6, 1.3.8.7, 1.3.8.8). Catalysed by acyl-CoA oxidase: ACOX1 (136369285); acyl-CoA dehydrogenase: ACADM (136365038), 136373126; long-chain-acyl-CoA dehydrogenase: ACADL (136363306).
(2) trans-Hexadec-2-enoyl-CoA <=> (S)-3-Hydroxyhexadecanoyl-CoA. (S)-3-Hydroxyhexadecanoyl-CoA <=> trans-Hexadec-2-enoyl-CoA + H2O (R04738, EC 4.2.1.17). Catalysed by enoyl-CoA hydratase: ECHS1 (136364398); enoyl-CoA hydratase / 3-hydroxyacyl-CoA dehydrogenase / 3,2-trans-enoyl-CoA isomerase: EHHADH (136365594); enoyl-CoA hydratase / long-chain 3-hydroxyacyl-CoA dehydrogenase: HADHA (136358651).
(3) (S)-3-Hydroxyhexadecanoyl-CoA <=> 3-Oxopalmitoyl-CoA. (S)-3-Hydroxyhexadecanoyl-CoA + NAD+ <=> 3-Oxopalmitoyl-CoA + NADH + H+ (R04737, EC 1.1.1.211, 1.1.1.35). Catalysed by 3-hydroxyacyl-CoA dehydrogenase: HADH (136360515); enoyl-CoA hydratase / 3-hydroxyacyl-CoA dehydrogenase / 3,2-trans-enoyl-CoA isomerase: EHHADH; enoyl-CoA hydratase / long-chain 3-hydroxyacyl-CoA dehydrogenase: HADHA.
(4) 3-Oxopalmitoyl-CoA <=> Tetradecanoyl-CoA + Acetyl-CoA. Tetradecanoyl-CoA + Acetyl-CoA <=> CoA + 3-Oxopalmitoyl-CoA (R03991, EC 2.3.1.16). Catalysed by acetyl-CoA acyltransferase 2: ACAA2 (136374608); acetyl-CoA acyltransferase: HADHB (136358652); acetyl-CoA acyltransferase 1: ACAA1 (136358134).
(5) Tetradecanoyl-CoA => trans-Tetradec-2-enoyl-CoA. Tetradecanoyl-CoA + FAD <=> trans-Tetradec-2-enoyl-CoA + FADH2 (R03990, EC 1.3.3.6, 1.3.8.7, 1.3.8.8). Catalysed by acyl-CoA oxidase: ACOX1; acyl-CoA dehydrogenase: ACADM, 136373126; long-chain-acyl-CoA dehydrogenase: ACADL.
(6) trans-Tetradec-2-enoyl-CoA <=> (S)-3-Hydroxytetradecanoyl-CoA. (S)-3-Hydroxytetradecanoyl-CoA <=> trans-Tetradec-2-enoyl-CoA + H2O (R04740, EC 4.2.1.17). Catalysed by enoyl-CoA hydratase: ECHS1; enoyl-CoA hydratase / 3-hydroxyacyl-CoA dehydrogenase / 3,2-trans-enoyl-CoA isomerase: EHHADH; enoyl-CoA hydratase / long-chain 3-hydroxyacyl-CoA dehydrogenase: HADHA.
(7) (S)-3-Hydroxytetradecanoyl-CoA <=> 3-Oxotetradecanoyl-CoA. (S)-3-Hydroxytetradecanoyl-CoA + NAD+ <=> 3-Oxotetradecanoyl-CoA + NADH (R04739, EC 1.1.1.211, 1.1.1.35). Catalysed by 3-hydroxyacyl-CoA dehydrogenase: HADH; enoyl-CoA hydratase / 3-hydroxyacyl-CoA dehydrogenase / 3,2-trans-enoyl-CoA isomerase: EHHADH; enoyl-CoA hydratase / long-chain 3-hydroxyacyl-CoA dehydrogenase: HADHA.
(8) 3-Oxotetradecanoyl-CoA <=> Lauroyl-CoA + Acetyl-CoA. Lauroyl-CoA + Acetyl-CoA <=> CoA + 3-Oxotetradecanoyl-CoA (R03858, EC 2.3.1.16). Catalysed by acetyl-CoA acyltransferase 2: ACAA2; acetyl-CoA acyltransferase: HADHB; acetyl-CoA acyltransferase 1: ACAA1.
(9) Lauroyl-CoA => 2-trans-Dodecenoyl-CoA. Lauroyl-CoA + FAD <=> 2-trans-Dodecenoyl-CoA + FADH2 (R03857, EC 1.3.3.6, 1.3.8.7, 1.3.8.8). Catalysed by acyl-CoA oxidase: ACOX1; acyl-CoA dehydrogenase: ACADM, 136373126; long-chain-acyl-CoA dehydrogenase: ACADL.
(10) 2-trans-Dodecenoyl-CoA <=> (S)-3-Hydroxydodecanoyl-CoA. (S)-3-Hydroxydodecanoyl-CoA <=> 2-trans-Dodecenoyl-CoA + H2O (R04170, EC 4.2.1.17). Catalysed by enoyl-CoA hydratase: ECHS1; enoyl-CoA hydratase / 3-hydroxyacyl-CoA dehydrogenase / 3,2-trans-enoyl-CoA isomerase: EHHADH; enoyl-CoA hydratase / long-chain 3-hydroxyacyl-CoA dehydrogenase: HADHA.
(11) (S)-3-Hydroxydodecanoyl-CoA <=> 3-Oxododecanoyl-CoA. (S)-3-Hydroxydodecanoyl-CoA + NAD+ <=> 3-Oxododecanoyl-CoA + NADH + H+ (R04741, EC 1.1.1.211, 1.1.1.35). Catalysed by 3-hydroxyacyl-CoA dehydrogenase: HADH; enoyl-CoA hydratase / 3-hydroxyacyl-CoA dehydrogenase / 3,2-trans-enoyl-CoA isomerase: EHHADH; enoyl-CoA hydratase / long-chain 3-hydroxyacyl-CoA dehydrogenase: HADHA.
(12) 3-Oxododecanoyl-CoA <=> Decanoyl-CoA + Acetyl-CoA. Decanoyl-CoA + Acetyl-CoA <=> CoA + 3-Oxododecanoyl-CoA (R04742, EC 2.3.1.16). Catalysed by acetyl-CoA acyltransferase 2: ACAA2; acetyl-CoA acyltransferase: HADHB; acetyl-CoA acyltransferase 1: ACAA1.
(13) Decanoyl-CoA => trans-Dec-2-enoyl-CoA. Decanoyl-CoA + FAD <=> trans-Dec-2-enoyl-CoA + FADH2 (R04754, EC 1.3.3.6, 1.3.8.7, 1.3.8.8). Catalysed by acyl-CoA oxidase: ACOX1; acyl-CoA dehydrogenase: ACADM, 136373126; long-chain-acyl-CoA dehydrogenase: ACADL.
(14) trans-Dec-2-enoyl-CoA <=> (S)-Hydroxydecanoyl-CoA. (S)-Hydroxydecanoyl-CoA <=> trans-Dec-2-enoyl-CoA + H2O (R04744, EC 4.2.1.17). Catalysed by enoyl-CoA hydratase: ECHS1; enoyl-CoA hydratase / 3-hydroxyacyl-CoA dehydrogenase / 3,2-trans-enoyl-CoA isomerase: EHHADH; enoyl-CoA hydratase / long-chain 3-hydroxyacyl-CoA dehydrogenase: HADHA.
(15) (S)-Hydroxydecanoyl-CoA <=> 3-Oxodecanoyl-CoA. (S)-Hydroxydecanoyl-CoA + NAD+ <=> 3-Oxodecanoyl-CoA + NADH + H+ (R04743, EC 1.1.1.211, 1.1.1.35). Catalysed by 3-hydroxyacyl-CoA dehydrogenase: HADH; enoyl-CoA hydratase / 3-hydroxyacyl-CoA dehydrogenase / 3,2-trans-enoyl-CoA isomerase: EHHADH; enoyl-CoA hydratase / long-chain 3-hydroxyacyl-CoA dehydrogenase: HADHA.
(16) 3-Oxodecanoyl-CoA <=> Octanoyl-CoA + Acetyl-CoA. Octanoyl-CoA + Acetyl-CoA <=> CoA + 3-Oxodecanoyl-CoA (R03778, EC 2.3.1.16). Catalysed by acetyl-CoA acyltransferase 2: ACAA2; acetyl-CoA acyltransferase: HADHB; acetyl-CoA acyltransferase 1: ACAA1.
(17) Octanoyl-CoA => trans-Oct-2-enoyl-CoA. Octanoyl-CoA + FAD <=> trans-Oct-2-enoyl-CoA + FADH2 (R03777, EC 1.3.3.6, 1.3.8.7, 1.3.8.8). Catalysed by acyl-CoA oxidase: ACOX1; acyl-CoA dehydrogenase: ACADM, 136373126; long-chain-acyl-CoA dehydrogenase: ACADL.
(18) trans-Oct-2-enoyl-CoA <=> (S)-3-Hydroxyoctanoyl-CoA. (S)-3-Hydroxyoctanoyl-CoA <=> trans-Oct-2-enoyl-CoA + H2O (R04746, EC 4.2.1.17). Catalysed by enoyl-CoA hydratase: ECHS1; enoyl-CoA hydratase / 3-hydroxyacyl-CoA dehydrogenase / 3,2-trans-enoyl-CoA isomerase: EHHADH; enoyl-CoA hydratase / long-chain 3-hydroxyacyl-CoA dehydrogenase: HADHA.
(19) (S)-3-Hydroxyoctanoyl-CoA <=> 3-Oxooctanoyl-CoA. (S)-3-Hydroxyoctanoyl-CoA + NAD+ <=> 3-Oxooctanoyl-CoA + NADH + H+ (R04745, EC 1.1.1.211, 1.1.1.35). Catalysed by 3-hydroxyacyl-CoA dehydrogenase: HADH; enoyl-CoA hydratase / 3-hydroxyacyl-CoA dehydrogenase / 3,2-trans-enoyl-CoA isomerase: EHHADH; enoyl-CoA hydratase / long-chain 3-hydroxyacyl-CoA dehydrogenase: HADHA.
(20) 3-Oxooctanoyl-CoA <=> Hexanoyl-CoA + Acetyl-CoA. Hexanoyl-CoA + Acetyl-CoA <=> CoA + 3-Oxooctanoyl-CoA (R04747, EC 2.3.1.16). Catalysed by acetyl-CoA acyltransferase 2: ACAA2; acetyl-CoA acyltransferase: HADHB; acetyl-CoA acyltransferase 1: ACAA1.
(21) Hexanoyl-CoA => trans-Hex-2-enoyl-CoA. Hexanoyl-CoA + FAD <=> trans-Hex-2-enoyl-CoA + FADH2 (R04751, EC 1.3.3.6, 1.3.8.1, 1.3.8.5, 1.3.8.7, 1.3.8.8). Catalysed by acyl-CoA oxidase: ACOX1; butyryl-CoA dehydrogenase: ACADS (136368851); acyl-CoA dehydrogenase: ACADM, 136373126; long-chain-acyl-CoA dehydrogenase: ACADL; short-chain 2-methylacyl-CoA dehydrogenase: ACADSB (136363965).
(22) trans-Hex-2-enoyl-CoA <=> (S)-Hydroxyhexanoyl-CoA. (S)-Hydroxyhexanoyl-CoA <=> trans-Hex-2-enoyl-CoA + H2O (R04749, EC 4.2.1.17). Catalysed by enoyl-CoA hydratase: ECHS1; enoyl-CoA hydratase / 3-hydroxyacyl-CoA dehydrogenase / 3,2-trans-enoyl-CoA isomerase: EHHADH; enoyl-CoA hydratase / long-chain 3-hydroxyacyl-CoA dehydrogenase: HADHA.
(23) (S)-Hydroxyhexanoyl-CoA <=> 3-Oxohexanoyl-CoA. (S)-Hydroxyhexanoyl-CoA + NAD+ <=> 3-Oxohexanoyl-CoA + NADH + H+ (R04748, EC 1.1.1.211, 1.1.1.35). Catalysed by 3-hydroxyacyl-CoA dehydrogenase: HADH; enoyl-CoA hydratase / 3-hydroxyacyl-CoA dehydrogenase / 3,2-trans-enoyl-CoA isomerase: EHHADH; enoyl-CoA hydratase / long-chain 3-hydroxyacyl-CoA dehydrogenase: HADHA.
(24) 3-Oxohexanoyl-CoA <=> Butanoyl-CoA + Acetyl-CoA. Acetyl-CoA + Butanoyl-CoA <=> CoA + 3-Oxohexanoyl-CoA (R01177, EC 2.3.1.16, 2.3.1.9). Catalysed by acetyl-CoA C-acetyltransferase: ACAT1 (136357596), ACAT2 (136359116); acetyl-CoA acyltransferase 2: ACAA2; acetyl-CoA acyltransferase: HADHB; acetyl-CoA acyltransferase 1: ACAA1.
(25) Butanoyl-CoA => Crotonoyl-CoA. Butanoyl-CoA + FAD <=> FADH2 + Crotonoyl-CoA (R01175, EC 1.3.3.6, 1.3.8.1, 1.3.8.7). Catalysed by acyl-CoA oxidase: ACOX1; butyryl-CoA dehydrogenase: ACADS; acyl-CoA dehydrogenase: ACADM, 136373126; short-chain 2-methylacyl-CoA dehydrogenase: ACADSB.
(26) Crotonoyl-CoA <=> (S)-3-Hydroxybutanoyl-CoA. (S)-3-Hydroxybutanoyl-CoA <=> Crotonoyl-CoA + H2O (R03026, EC 4.2.1.17). Catalysed by enoyl-CoA hydratase: ECHS1; enoyl-CoA hydratase / 3-hydroxyacyl-CoA dehydrogenase / 3,2-trans-enoyl-CoA isomerase: EHHADH; enoyl-CoA hydratase / long-chain 3-hydroxyacyl-CoA dehydrogenase: HADHA.
(27) (S)-3-Hydroxybutanoyl-CoA <=> Acetoacetyl-CoA. (S)-3-Hydroxybutanoyl-CoA + NAD+ <=> Acetoacetyl-CoA + NADH + H+ (R01975, EC 1.1.1.35). Catalysed by 3-hydroxyacyl-CoA dehydrogenase: HADH; enoyl-CoA hydratase / 3-hydroxyacyl-CoA dehydrogenase / 3,2-trans-enoyl-CoA isomerase: EHHADH.
(28) Acetoacetyl-CoA <=> Acetyl-CoA. 2 Acetyl-CoA <=> CoA + Acetoacetyl-CoA (R00238, EC 2.3.1.16, 2.3.1.9). Catalysed by acetyl-CoA C-acetyltransferase: ACAT1, ACAT2; acetyl-CoA acyltransferase 2: ACAA2; acetyl-CoA acyltransferase: HADHB; acetyl-CoA acyltransferase 1: ACAA1.

Further reactions:
Hexadecanoic acid <=> Palmitoyl-CoA. ATP + Hexadecanoic acid + CoA <=> AMP + Palmitoyl-CoA + Diphosphate (R01280, EC 6.2.1.3). Catalysed by long-chain-fatty-acid---CoA ligase: ACSL1 (136360004), ACSL5 (136364027), ACSL3 (136365633), ACSL6 (136367418), ACSL4 (136370594); long-chain-fatty-acid---CoA ligase: ACSBG1 (136367249), ACSBG2 (136371927).
L-Palmitoylcarnitine => Palmitoyl-CoA. Palmitoyl-CoA + L-Carnitine <=> CoA + L-Palmitoylcarnitine (R01923, EC 2.3.1.21). Catalysed by carnitine O-palmitoyltransferase 1, liver isoform: CPT1A (136362465); carnitine O-palmitoyltransferase 2: CPT2 (136365132); carnitine O-palmitoyltransferase 1, muscle isoform: CPT1B (136361189).
cis,cis-3,6-Dodecadienoyl-CoA <=> trans,cis-Lauro-2,6-dienoyl-CoA (R04756, EC 5.3.3.8). Catalysed by enoyl-CoA hydratase / 3-hydroxyacyl-CoA dehydrogenase / 3,2-trans-enoyl-CoA isomerase: EHHADH; Delta3-Delta2-enoyl-CoA isomerase: ECI1 (136368125); Delta3-Delta2-enoyl-CoA isomerase: ECI2 (136365039).
Primary alcohol <=> Aldehyde. Primary alcohol + NAD+ <=> Aldehyde + NADH + H+ (R00623, EC 1.1.1.1). Catalysed by S-(hydroxymethyl)glutathione dehydrogenase / alcohol dehydrogenase: 136360557; alcohol dehydrogenase 1/7: 136360563, 136360565, 136360566.
Aldehyde <=> Fatty acid. Aldehyde + NAD+ + H2O <=> Fatty acid + NADH + H+ (R00631, EC 1.2.1.3). Catalysed by aldehyde dehydrogenase (NAD+): ALDH2 (136369021), 136370175; aldehyde dehydrogenase family 9 member A1: ALDH9A1 (136364746); aldehyde dehydrogenase family 7 member A1: ALDH7A1 (136374449).
Fatty acid => omega-Hydroxy fatty acid. Fatty acid + Oxygen + [Reduced NADPH---hemoprotein reductase] <=> omega-Hydroxy fatty acid + [Oxidized NADPH---hemoprotein reductase] + H2O (R01348, EC 1.14.14.80). Catalysed by long-chain fatty acid omega-monooxygenase: CYP2U1 (136360516).

Modules complete in this genome:
beta-Oxidation, acyl-CoA synthesis (M00086)
beta-Oxidation (M00087)
